Folate biosynthesis in unclassified Selenomonadaceae (metagenomic species pangenome msp_1613)
Subsystem of Gut microbiome atlas model msp_1613, a genome-scale metabolic model of unclassified Selenomonadaceae (metagenomic species pangenome msp_1613). It holds 13 reactions.
The model file names no subsystems; reactions are grouped by the subsystem or pathway that their identifiers have in BiGG, VMH, KEGG or MetaCyc, so a group may be only a fragment of its pathway.

- H2O + GTP → Formamidopyrimidine nucleoside triphosphate in the cytosol. GTP 7,8-8,9-dihydrolase (EC 3.5.4.16), no gene assigned.
- H2O + Formamidopyrimidine nucleoside triphosphate ⇌ Formate + H+ + 2,5-Diaminopyrimidine nucleoside triphosphate in the cytosol. Formamidopyrimidine nucleoside triphosphate 7,8-8,9-dihydrolase (EC 3.5.4.16), no gene assigned.
- 2,5-Diaminopyrimidine nucleoside triphosphate ⇌ 2,5-Diamino-6-(5'-triphosphoryl-3',4'-trihydroxy-2'-oxopentyl)- amino-4-oxopyrimidine in the cytosol. GTP 7,8-8,9-dihydrolase (EC 3.5.4.16, 6.-.-.-), no gene assigned.
- 2,5-Diamino-6-(5'-triphosphoryl-3',4'-trihydroxy-2'-oxopentyl)- amino-4-oxopyrimidine → H2O + 7,8-Dihydroneopterin 3'-triphosphate in the cytosol. 2-Amino-4-hydroxy-6-(erythro-1,2,3-trihydroxypropyl) (EC 3.5.4.16), no gene assigned.
- 7,8-Dihydroneopterin 3'-triphosphate ⇌ H+ + Triphosphate + 6-Pyruvoyltetrahydropterin in the cytosol. 2-Amino-4-hydroxy-6-(erythro-1,2,3-trihydroxypropyl) (EC 4.2.3.12), no gene assigned.
- 3 H2O + 7,8-Dihydroneopterin 3'-triphosphate → 3 Phosphate + 3 H+ + Dihydroneopterin in the cytosol. 2-Amino-4-hydroxy-6-(erythro-1,2,3-trihydroxypropyl) (EC 3.1.3.1), no gene assigned.
- Dihydroneopterin ⇌ Glycolaldehyde + 6-hydroxymethyl dihydropterin in the cytosol. 2-Amino-4-hydroxy-6-(D-erythro-1,2,3-trihydroxypropyl)-7,8- (EC 4.1.2.25), no gene assigned.
- ABEE + 6-hydroxymethyl dihydropterin → H2O + Dihydropteroate in the cytosol. 2-Amino-4-hydroxy-6-hydroxymethyl-7,8-dihydropteridine:4- (EC 2.5.1.15), no gene assigned.
- ATP + L-Glutamate + Dihydropteroate → ADP + Phosphate + H+ + Dihydrofolate in the cytosol. 7,8-dihydropteroate:L-glutamate ligase (ADP-forming) (EC 6.3.2.12, 6.3.2.17), no gene assigned.
- ATP + 6-hydroxymethyl dihydropterin → AMP + 2-Amino-4-hydroxy-6-hydroxymethyl-7-8-dihydropteridinediphosphate in the cytosol. ATP:2-amino-4-hydroxy-6-hydroxymethyl-7,8-dihydropteridine (EC 2.7.6.3), no gene assigned.
- ABEE + 2-Amino-4-hydroxy-6-hydroxymethyl-7-8-dihydropteridinediphosphate → PPi + Dihydropteroate in the cytosol. 2-Amino-4-hydroxy-6-hydroxymethyl-7,8-dihydropteridine- (EC 2.5.1.15), no gene assigned.
- L-Glutamine + Chorismate → L-Glutamate + ADC in the cytosol. chorismate:L-glutamine aminotransferase (EC 2.6.1.85), no gene assigned.
- ATP + L-Glutamate + Tetrahydrofolate → ADP + Phosphate + H+ + THF-L-glutamate in the cytosol. Tetrahydrofolate:L-glutamate gamma-ligase (ADP-forming) (EC 6.3.2.17), no gene assigned.